nivalenol biosynthesis in Penicillium italicum
Subsystem of Pitalicum (Penicillium-GEMs), a genome-scale metabolic model of Penicillium italicum. It holds 3 reactions and 4 genes.
The model file names no subsystems; reactions are grouped by the subsystem or pathway that their identifiers have in BiGG, VMH, KEGG or MetaCyc, so a group may be only a fragment of its pathway.

reaction | equation | compartment | EC | gene rule | PMID
3,15-acetyldeoxynivalenol 4-hydroxylase | 3,15-acetyldeoxynivalenol + NADPH + oxygen + H+ -> 3,15-diacetylnivalenol + NADP+ + H2O | CCO-CYTOSOL | - | KGO75830.1 | -
3,15-diacetylnivalenol acetyltransferase | 3,15-diacetylnivalenol + acetyl-CoA -> 3,4,15-triacetylnivalenol + CoA | CCO-CYTOSOL | - | KGO72752.1 or KGO76359.1 | -
3,4,15-triacetylnivalenol 3-esterase | H2O + 3,4,15-triacetylnivalenol -> acetate + 4,15-diacetylnivalenol + H+ | CCO-CYTOSOL | - | KGO74723.1 | -

Genes: KGO72752.1, KGO76359.1, KGO75830.1, KGO74723.1